MapMan bin: Chromatin organisation > histone modifications > histone acetylation > CBP/p300 histone acetyltransferase
Species: Ostreococcus lucimarinus
Database: MapMan bin assignment (Mercator4 X4, Ensembl Plants 39)
Identifier: 12.3.1.1
Parent bin: Chromatin organisation > histone modifications > histone acetylation

Genes assigned to this bin (1):
- HAC3501 (hypothetical protein)
